Organism: Actinoallomurus bryophytorum. Proteins placed by automatic annotation (unreviewed entries).

Member: phosphoenolpyruvate guanylyltransferase (EC 2.7.7.105). Genes: fbiD (FB559_0773, A0A543CDT4)
  phosphoenolpyruvate + GTP + H(+) = enolpyruvoyl-2-diphospho-5'-guanosine + diphosphate [RHEA:30519]

Pathway: coenzyme F420 biosynthesis (cofactor biosynthesis) in Actinoallomurus bryophytorum.
